L-threonine biosynthesis in Coemansia reversa NRRL 1564

Class: Amino-acid biosynthesis. Proteins placed by automatic annotation (unreviewed entries).

Sub-pathway: L-threonine from L-aspartate
Step 2 of 5: aspartate-semialdehyde dehydrogenase (EC 1.2.1.11). Genes: COEREDRAFT_41190 (A0A2G5BEB2)
  L-aspartate 4-semialdehyde + phosphate + NADP(+) = 4-phospho-L-aspartate + NADPH + H(+) [RHEA:24284]
Step 3 of 5: homoserine dehydrogenase (EC 1.1.1.3). Genes: COEREDRAFT_92171 (A0A2G5BDL9)
  L-homoserine + NADP(+) = L-aspartate 4-semialdehyde + NADPH + H(+) [RHEA:15761]
Step 4 of 5: homoserine kinase (EC 2.7.1.39). Genes: COEREDRAFT_79219 (A0A2G5BJS5)
  L-homoserine + ATP = O-phospho-L-homoserine + ADP + H(+) [RHEA:13985]

Not placed at a step:
Other members. Genes: COEREDRAFT_96471 (A0A2G5BFY9)
